One subsystem of Path2Models BMID000000141272, a genome-scale metabolic model of Nitrosopumilus maritimus (strain SCM1): 24 reactions and 34 genes.
The model assigns no subsystems; reactions are grouped by the KEGG pathway of their KEGG reaction, so a group may be only a fragment of its pathway. Arrows are two-way because the pipeline did not curate directions.

- L-argininium(1+) + fumarate(2-) <-> (N(omega)-L-arginino)succinate(1-) in the intracellular. 2-(Nomega-L-arginino)succinate arginine-lyase (fumarate-forming) (EC 4.3.2.1), encoded by argH [Nmar_0263] or MetaCyc_GI3J_271_MONOMER.
- H(+) + diphosphate(3-) + AMP + (N(omega)-L-arginino)succinate(1-) <-> L-citrulline zwitterion + ATP + L-aspartate(1-) in the intracellular. L-Citrulline:L-aspartate ligase (AMP-forming) (EC 6.3.4.5), encoded by NMAR_RS06890 [Nmar_1286] or MetaCyc_GI3J_1319_MONOMER.
- H(+) + L-citrulline zwitterion + phosphate <-> L-ornithinium(1+) + carbamoyl phosphate(2-) in the intracellular. Carbamoyl-phosphate:L-ornithine carbamoyltransferase (EC 2.1.3.3), encoded by argF [Nmar_0397] or MetaCyc_GI3J_414_MONOMER.
- H2O + N(2)-acetyl-L-ornithine zwitterion <-> L-ornithinium(1+) + acetate in the intracellular. N2-Acetyl-L-ornithine amidohydrolase (EC 3.5.1.14, 3.5.1.16), encoded by MetaCyc_GI3J_1329_MONOMER.
- 3 H(+) + carbamoyl phosphate(2-) + 2 ADP + phosphate <-> CO(2) + NH4(+) + H2O + 2 ATP in the intracellular. Carbon-dioxide:ammonia ligase (ADP-forming,carbamate-phosphorylating) (EC 6.3.4.16), encoded by MetaCyc_GI3J_1116_MONOMER or MetaCyc_GI3J_1117_MONOMER.
- H(+) + L-argininium(1+) <-> CO(2) + agmatinium(2+) in the intracellular. L-arginine carboxy-lyase (agmatine-forming) (EC 4.1.1.19), encoded by NMAR_RS06340 [Nmar_1180] or MetaCyc_GI3J_1212_MONOMER.
- H2O + agmatinium(2+) <-> urea + putrescine in the intracellular. Agmatine amidinohydrolase (EC 3.5.3.11), encoded by speB [Nmar_0925] or MetaCyc_GI3J_953_MONOMER.
- H(+) + S-adenosyl-L-methionine <-> CO(2) + S-adenosylmethioninaminium in the intracellular. S-adenosyl-L-methionine carboxy-lyase [(5-deoxy-5-adenosyl)(3-aminopropyl)methylsulfonium-forming] (EC 4.1.1.50), no gene assigned.
- H(+) + 5'-S-methyl-5'-thioadenosine + spermine(4+) <-> spermidine(3+) + S-adenosylmethioninaminium in the intracellular. S-adenosylmethioninamine:spermidine 3-aminopropyltransferase (EC 2.5.1.16, 2.5.1.22), encoded by MetaCyc_GI3J_1167_MONOMER.
- 2 H(+) + carbamoyl phosphate(2-) + ADP <-> CO(2) + NH4(+) + ATP in the intracellular. ATP:carbamate phosphotransferase (EC 2.7.2.2), no gene assigned.
- H(+) + L-glutamine zwitterion + ADP + phosphate <-> NH4(+) + ATP + L-glutamate in the intracellular. L-Glutamate:ammonia ligase (ADP-forming) (EC 6.3.1.2), encoded by glnA [Nmar_1771] or glnA [Nmar_1790] or MetaCyc_GI3J_1818_MONOMER or MetaCyc_GI3J_1838_MONOMER.
- 2-oxoglutarate + N(2)-acetyl-L-ornithine zwitterion <-> 2-acetamido-5-oxopentanoate + L-glutamate in the intracellular. N2-Acetyl-L-ornithine:2-oxoglutarate aminotransferase (EC 2.6.1.11), encoded by NMAR_RS06915 [Nmar_1291] or MetaCyc_GI3J_1324_MONOMER.
- H(+) + N-acetyl-L-gamma-glutamyl phosphate(3-) + NADPH <-> 2-acetamido-5-oxopentanoate + NADP(+) + phosphate in the intracellular. N-acetyl-L-glutamate-5-semialdehyde:NADP+ 5-oxidoreductase (phosphrylating) (EC 1.2.1.38), encoded by argC [Nmar_1289] or MetaCyc_GI3J_1322_MONOMER.
- H2O + NADP(+) + L-glutamate <-> H(+) + NH4(+) + 2-oxoglutarate + NADPH in the intracellular. L-Glutamate:NADP+ oxidoreductase (deaminating) (EC 1.4.1.13, 1.4.1.2, 1.4.1.3, 1.4.1.4), encoded by NMAR_RS02925 [Nmar_0546] or NMAR_RS04620 [Nmar_0865].
- 2-oxoglutarate + 4-hydroxy-L-glutamate(1-) <-> L-glutamate + D-4-hydroxy-2-oxoglutarate in the intracellular. L-erythro-4-hydroxyglutamate:2-oxoglutarate aminotransferase (EC 2.6.1.1, 2.6.1.23), encoded by NMAR_RS02925 [Nmar_0546] or NMAR_RS04620 [Nmar_0865].
- 4-hydroxy-L-glutamate(1-) + oxaloacetate <-> D-4-hydroxy-2-oxoglutarate + D-aspartate(1-) in the intracellular. D-Aspartate:2-oxoglutarate aminotransferase (EC 2.6.1.21), encoded by NMAR_RS02925 [Nmar_0546] or NMAR_RS04620 [Nmar_0865].
- H2O + L-glutamine zwitterion <-> NH4(+) + L-glutamate in the intracellular. L-Glutamine amidohydrolase (EC 1.4.1.13, 1.4.7.1, 3.5.1.2, 3.5.1.38, 4.3.3.6, 6.3.5.4, 6.3.5.5), encoded by glnA [Nmar_1771] or glnA [Nmar_1790] or MetaCyc_GI3J_283_MONOMER or MetaCyc_GI3J_963_MONOMER or MetaCyc_GI3J_1116_MONOMER or MetaCyc_GI3J_1117_MONOMER or MetaCyc_GI3J_1503_MONOMER or MetaCyc_GI3J_1516_MONOMER.
- H2O + NAD(+) + L-glutamate <-> H(+) + NADH(2-) + NH4(+) + 2-oxoglutarate in the intracellular. L-glutamate:NAD+ oxidoreductase (deaminating) (EC 1.4.1.2, 1.4.1.3, 1.4.1.4), encoded by NMAR_RS02925 [Nmar_0546] or NMAR_RS04620 [Nmar_0865].
- 2 H(+) + NADH(2-) + 4-acetamidobutanoate <-> 4-acetamidobutanal + H2O + NAD(+) in the intracellular. N4-Acetylaminobutanal:NAD+ oxidoreductase (EC 1.2.1.3), encoded by MetaCyc_GI3J_1652_MONOMER.
- 2 H(+) + NADH(2-) + N-(3-carboxylatopropanoyl)-L-glutamate(3-) <-> N-succinyl-L-glutamic 5-semialdehyde(2-) + H2O + NAD(+) in the intracellular. N-succinyl-L-glutamate 5-semialdehyde:NAD+ oxidoreductase (EC 1.2.1.71), encoded by MetaCyc_GI3J_1652_MONOMER.
- ATP + L-glutamate <-> L-gamma-glutamyl phosphate(2-) + ADP in the intracellular. ATP:L-glutamate 5-phosphotransferase (EC 2.7.2.11), encoded by MetaCyc_GI3J_196_MONOMER or MetaCyc_GI3J_328_MONOMER.
- H(+) + CoA + N-acetyl-L-glutamate(2-) <-> acetyl-CoA(4-) + L-glutamate in the intracellular. acetyl-CoA:L-glutamate N-acetyltransferase (EC 2.1.4.1, 2.3.1.1), encoded by MetaCyc_GI3J_271_MONOMER.
- ATP + N-acetyl-L-glutamate(2-) <-> N-acetyl-L-gamma-glutamyl phosphate(3-) + ADP in the intracellular. ATP:N-acetyl-L-glutamate 5-phosphotransferase (EC 2.7.2.8), encoded by NMAR_RS06910 [Nmar_1290] or MetaCyc_GI3J_1323_MONOMER.
- creatinine + H2O <-> creatine zwitterion in the intracellular. Creatinine amidohydrolase (EC 3.5.2.10), encoded by NMAR_RS01165 [Nmar_0222] or MetaCyc_GI3J_227_MONOMER.

Subsystem: Arginine and proline metabolism